A KEGG organism pathway
Organism: Pungitius pungitius (ninespine stickleback) (Eukaryotes > Animals > Fishes > other Teleostei)
Derived from the reference map by orthology, which does not show that the pathway is active here.

Genes
* ide (119214047): insulysin [K01408; EC 3.4.24.56]
* 119201623: tumor necrosis factor receptor superfamily member 14-like isoform X1 [K05152]
* nectin1a (119214930): nectin cell adhesion molecule 1a [K06081]
* nectin1b (119222853): nectin cell adhesion molecule 1b [K06081]
* si:ch211-214p13.3 (119228546): nectin-1 isoform X3 [K06081]
* 119229256: nectin-1-like isoform X1 [K06081]
* itga5 (119221894): integrin alpha-5 [K06484]
* 119230151: integrin alpha-5-like [K06484]
* 119213105: integrin beta-3 [K06493]
* itgb3a (119220731): integrin beta-3a isoform X1 [K06493]
* si:ch73-22o12.1 (119197238): nectin-2 [K06531]
* igf2r (119194649): cation-independent mannose-6-phosphate receptor [K06564]

This pathway is Virion - Herpesvirus - Pungitius pungitius (ninespine stickleback).
KEGG pathway ppug03266
Class: Genetic Information Processing > Information processing in viruses
